Phosphatidylethanolamine biosynthesis in Marinobacter excellens LAMA 842

Class: Phospholipid metabolism. Proteins placed by automatic annotation (unreviewed entries).

Sub-pathway: phosphatidylethanolamine from CDP-diacylglycerol
Step 2 of 2: phosphatidylserine decarboxylase (EC 4.1.1.65). Genes: psd (J122_1192, A0A137SF64)
  a 1,2-diacyl-sn-glycero-3-phospho-L-serine + H(+) = a 1,2-diacyl-sn-glycero-3-phosphoethanolamine + CO2 [RHEA:20828]
